Organism: Bos taurus

Ligands in cell-cell communication lists:
1. EPO (Erythropoietin): listed by ConnectomeDB2025; inferred from the human pair; PMID 37168680

Receptor: CRLF3